A KEGG organism pathway
Organism: Brachyspira hyodysenteriae ATCC 27164 (Prokaryotes > Bacteria > Spirochaetota > Brachyspira)
Projected from a reference pathway through KEGG orthologs, so not all of it need apply to this organism.

## Interactions and regulation (reference wiring, genes placed by orthology)
- Key: -> activation, -| inhibition, => induced expression, =| repressed expression, --- binding, -+- dissociation, ..> indirect effect, -/- lost interaction, ... state change.
- Orthophosphate is linked to the complex of BHYOB78_00490 [pstB] + BHYOB78_00495 [pstC] + BHYOB78_00500 [pstS] (relation type not given)
- Alkanesulfonate is linked to the complex of BHYOB78_01390 [ssuB] + BHYOB78_01395 [ssuC] + BHYOB78_01380 [ssuA]/BHYOB78_01375 [ssuA] (relation type not given)
- Spermidine/Putrescine is linked to the complex of BHYOB78_04360 [potA] + BHYOB78_04355 [potB] + BHYOB78_04350 [potC] + BHYOB78_04345 [potD] (relation type not given)
- Fe3+ is linked to the complex of BHYOB78_11655 [afuC] + BHYOB78_03430 [afuB]/BHYOB78_11650 [afuB] + BHYOB78_03425 [afuA] group (BHYOB78_03425 [afuA], BHYOB78_03420 [afuA], BHYOB78_11675 [afuA], BHYOB78_11670 [afuA], BHYOB78_11665 [afuA], BHYOB78_11660 [afuA]) (relation type not given)
- Molybdate is linked to the complex of BHYOB78_00350 [modC] + BHYOB78_00355 [modB] + BHYOB78_07960 [modA]/BHYOB78_00360 [modA] (relation type not given)
- Lipoprotein is linked to the complex of BHYOB78_02100 [lolD] + BHYOB78_02105 [lolC_E_F] (relation type not given)
- L-Arginine/L-Lysine/L-Histidine is linked to the complex of BHYOB78_08245 [artP] group (BHYOB78_08245 [artP], BHYOB78_06620 [artP], BHYOB78_06615 [artP], BHYOB78_03445 [artP], BHYOB78_06095 [artP]) + BHYOB78_08250 [artQ] + BHYOB78_08255 [artR] (relation type not given)
- Lipopolysaccharide is linked to the complex of BHYOB78_12750 [lptB] + BHYOB78_00790 [lptG] + BHYOB78_12145 [lptF] (relation type not given)
- D-Methionine is linked to the complex of BHYOB78_07325 [metN] + BHYOB78_07320 [metI] + BHYOB78_07310 [metQ] group (BHYOB78_07310 [metQ], BHYOB78_07295 [metQ], BHYOB78_07305 [metQ], BHYOB78_07300 [metQ]) (relation type not given)
- Oligopeptide is linked to the complex of BHYOB78_03595 [oppF] + BHYOB78_03600 [oppD] + BHYOB78_03605 [oppC] + BHYOB78_03610 [oppB] + BHYOB78_03695 [oppA] group (BHYOB78_03695 [oppA], BHYOB78_12505 [oppA], BHYOB78_08475 [oppA], BHYOB78_08470 [oppA], BHYOB78_08465 [oppA], BHYOB78_07035 [oppA], BHYOB78_02075 [oppA], BHYOB78_10975 [oppA], BHYOB78_10970 [oppA], BHYOB78_05850 [oppA], BHYOB78_05035 [oppA], BHYOB78_00400 [oppA], BHYOB78_08940 [oppA], BHYOB78_10545 [oppA], BHYOB78_05040 [oppA], BHYOB78_03580 [oppA]) (relation type not given)
- Phospholipid is linked to the complex of BHYOB78_01980 [mlaF] + BHYOB78_13065 [mlaE] + BHYOB78_01975 [mlaD] (relation type not given)
- Adenosine/Inosine/Uridine is linked to the complex of BHYOB78_08335 [bmpA] group (BHYOB78_08335 [bmpA], BHYOB78_08330 [bmpA], BHYOB78_08325 [bmpA], BHYOB78_08320 [bmpA]) + BHYOB78_08300 [nupC] + BHYOB78_08315 [nupA] + BHYOB78_08305 [nupB] (relation type not given)
- Zinc cation is linked to the complex of BHYOB78_02785 [znuC]/BHYOB78_11555 [znuC] + BHYOB78_02780 [znuB]/BHYOB78_11565 [znuB] + BHYOB78_02790 [znuA]/BHYOB78_11550 [znuA] (relation type not given)
- Methyl beta-D-galactoside is linked to the complex of BHYOB78_03515 [mglA] + BHYOB78_03520 [mglC] + BHYOB78_03505 [mglB]/BHYOB78_03500 [mglB] (relation type not given)

## Genes
- BHYOB78_01380: nitrate ABC transporter [K15553]
- BHYOB78_01375: nitrate ABC transporter [K15553]
- BHYOB78_01395: nitrate ABC transporter permease [K15554]
- BHYOB78_01390: nitrate ABC transporter ATP-binding protein [K15555; EC 7.6.2.14]
- BHYOB78_07960: molybdate ABC transporter substrate-binding protein [K02020]
- BHYOB78_00360: molybdate ABC transporter substrate-binding protein [K02020]
- BHYOB78_00355: molybdenum ABC transporter permease subunit [K02018]
- BHYOB78_00350: molybdenum ABC transporter permease [K02017; EC 7.3.2.5]
- BHYOB78_03425: ABC transporter substrate-binding protein [K02012]
- BHYOB78_03420: ABC transporter substrate-binding protein [K02012]
- BHYOB78_11675: ABC transporter substrate-binding protein [K02012]
- BHYOB78_11670: ABC transporter substrate-binding protein [K02012]
- BHYOB78_11665: ABC transporter substrate-binding protein [K02012]
- BHYOB78_11660: ABC transporter substrate-binding protein [K02012]
- BHYOB78_03430: iron ABC transporter permease [K02011]
- BHYOB78_11650: iron ABC transporter permease [K02011]
- BHYOB78_11655: peptide ABC transporter substrate-binding protein [K02010; EC 7.2.2.7]
- BHYOB78_04345: spermidine/putrescine ABC transporter substrate-binding protein [K11069]
- BHYOB78_04350: putrescine aminotransferase [K11070]
- BHYOB78_04355: ABC transporter permease [K11071]
- BHYOB78_04360: spermidine/putrescine ABC transporter ATP-binding protein [K11072; EC 7.6.2.11]
- BHYOB78_01975: organic solvent ABC transporter substrate-binding protein [K02067]
- BHYOB78_13065: ABC transporter permease [K02066]
- BHYOB78_01980: ABC transporter ATP-binding protein [K02065]
- BHYOB78_08335: BMP family ABC transporter substrate-binding protein [K07335]
- BHYOB78_08330: BMP family ABC transporter substrate-binding protein [K07335]
- BHYOB78_08325: BMP family ABC transporter substrate-binding protein [K07335]
- BHYOB78_08320: BMP family ABC transporter substrate-binding protein [K07335]
- BHYOB78_08305: ABC transporter permease [K23535]
- BHYOB78_08300: sugar ABC transporter permease [K23536]
- BHYOB78_08315: heme ABC transporter ATP-binding protein [K23537]
- BHYOB78_03505: galactose ABC transporter substrate-binding protein [K10540]
- BHYOB78_03500: galactose glucose-binding protein [K10540]
- BHYOB78_03520: galactoside ABC transporter permease MglC [K10541]
- BHYOB78_03515: galactose/methyl galactoside ABC transporter ATP-binding protein MglA [K10542; EC 7.5.2.11]
- BHYOB78_00500: phosphate ABC transporter substrate-binding protein [K02040]
- BHYOB78_00495: phosphate ABC transporter permease [K02037]
- BHYOB78_00490: phosphate ABC transporter ATP-binding protein [K02036; EC 7.3.2.1]
- BHYOB78_08245: amino acid ABC transporter substrate-binding protein [K23059]
- BHYOB78_06620: amino acid ABC transporter substrate-binding protein [K23059]
- BHYOB78_06615: amino acid ABC transporter substrate-binding protein [K23059]
- BHYOB78_03445: amino acid ABC transporter substrate-binding protein [K23059]
- BHYOB78_06095: amino acid ABC transporter substrate-binding protein [K23059]
- BHYOB78_08250: amino acid ABC transporter permease [K17077]
- BHYOB78_08255: peptide ABC transporter ATP-binding protein [K23060; EC 7.4.2.1]
- BHYOB78_07310: metal ABC transporter substrate-binding protein [K02073]
- BHYOB78_07295: metal ABC transporter substrate-binding protein [K02073]
- BHYOB78_07305: hypothetical protein [K02073]
- BHYOB78_07300: hypothetical protein [K02073]
- BHYOB78_07320: ABC transporter permease [K02072]
- BHYOB78_07325: methionine ABC transporter ATP-binding protein [K02071]
- BHYOB78_03695: peptide ABC transporter substrate-binding protein [K15580]
- BHYOB78_12505: peptide ABC transporter substrate-binding protein [K15580]
- BHYOB78_08475: peptide ABC transporter substrate-binding protein [K15580]
- BHYOB78_08470: peptide ABC transporter substrate-binding protein [K15580]
- BHYOB78_08465: peptide ABC transporter substrate-binding protein [K15580]
- BHYOB78_07035: peptide ABC transporter substrate-binding protein [K15580]
- BHYOB78_02075: ABC transporter substrate-binding protein [K15580]
- BHYOB78_10975: peptide ABC transporter substrate-binding protein [K15580]
- BHYOB78_10970: peptide ABC transporter substrate-binding protein [K15580]
- BHYOB78_05850: peptide ABC transporter substrate-binding protein [K15580]
- BHYOB78_05035: peptide ABC transporter substrate-binding protein [K15580]
- BHYOB78_00400: peptide ABC transporter substrate-binding protein [K15580]
- BHYOB78_08940: peptide ABC transporter substrate-binding protein [K15580]
- BHYOB78_10545: ABC transporter substrate-binding protein [K15580]
- BHYOB78_05040: peptide ABC transporter substrate-binding protein [K15580]
- BHYOB78_03580: peptide ABC transporter substrate-binding protein [K15580]
- BHYOB78_03610: peptide ABC transporter permease [K15581]
- BHYOB78_03605: peptide ABC transporter permease [K15582]
- BHYOB78_03600: peptide ABC transporter ATP-binding protein [K15583]
- BHYOB78_03595: peptide ABC transporter ATP-binding protein [K10823]
- BHYOB78_02790: ABC transporter substrate-binding protein [K09815]
- BHYOB78_11550: ABC transporter substrate-binding protein [K09815]
- BHYOB78_02780: ABC transporter [K09816]
- BHYOB78_11565: metal ABC transporter permease [K09816]
- BHYOB78_02785: ABC transporter [K09817; EC 7.2.2.20]
- BHYOB78_11555: ABC transporter [K09817; EC 7.2.2.20]
- BHYOB78_02105: hypothetical protein [K09808]
- BHYOB78_02100: lipoprotein ABC transporter ATP-binding protein [K09810; EC 7.6.2.-]
- BHYOB78_12145: permease [K07091]
- BHYOB78_00790: permease [K11720]
- BHYOB78_12750: LPS export ABC transporter ATP-binding protein [K06861; EC 7.5.2.5]
- BHYOB78_02095: ABC transporter permease [K11085; EC 7.5.2.6]

Name of this pathway: ABC transporters - Brachyspira hyodysenteriae ATCC 27164
KEGG pathway bhd02010
Class: Environmental Information Processing > Membrane transport

The ATP-binding cassette (ABC) transporters form one of the largest known protein families, and are widespread in bacteria, archaea, and eukaryotes. They couple ATP hydrolysis to active transport of a wide variety of substrates such as ions, sugars, lipids, sterols, peptides, proteins, and drugs. The structure of a prokaryotic ABC transporter usually consists of three components; typically two integral membrane proteins each having six transmembrane segments, two peripheral proteins that bind and hydrolyze ATP, and a periplasmic (or lipoprotein) substrate-binding protein. Many of the genes for the three components form operons as in fact observed in many bacterial and archaeal genomes. On the other hand, in a typical eukaryotic ABC transporter, the membrane spanning protein and the ATP-binding protein are fused, forming a multi-domain protein with the membrane-spanning domain (MSD) and the nucleotide-binding domain (NBD).
